Organism: Acinetobacter bohemicus. Proteins placed by automatic annotation (unreviewed entries).

Other members. Genes: efp (SAMN05444586_102334, A0A1I6VB66)

Pathway: polypeptide chain elongation (protein biosynthesis) in Acinetobacter bohemicus.
